Organism: Daucus carota subsp. Sativus
Source: CarrotCyc enzyme list, placed on PMN pathways by enzyme name (computationally predicted pathway/genome database)

Steps:
1. nicotinamide + H2O => ammonium + nicotinate (EC 3.5.1.19)
   enzyme: nicotinamidase, encoded by DCAR_017063, DCAR_014182, DCAR_029426, DCAR_014505, DCAR_021862, DCAR_026894, DCAR_021909
   follows step 5
2. nicotinate + 5-phospho-α-D-ribose 1-diphosphate + ATP + H2O => β-nicotinate D-ribonucleotide + diphosphate + ADP + phosphate (EC 6.3.4.21)
   enzyme: nicotinate phosphoribosyltransferase, encoded by DCAR_010882
3. β-nicotinate D-ribonucleotide + ATP + H+ => nicotinate adenine dinucleotide + diphosphate (EC 2.7.7.18)
   enzyme: nicotinate-mononucleotide adenylyltransferase, encoded by DCAR_013232, DCAR_000844
4. ATP + nicotinate adenine dinucleotide + L-glutamine + H2O => H+ + L-glutamate + AMP + diphosphate + NAD+ (EC 6.3.5.1)
   enzyme: NAD+ synthetase, glutamine dependent, encoded by DCAR_006502
5. a [histone]-N6-acetyl-L-lysine + NAD+ + H2O => a [histone]-L-lysine + 2''-O-acetyl-ADP-ribose + nicotinamide (EC 2.3.1.286)
   no enzyme is linked to this step in the database

Genes (11): DCAR_017063, DCAR_014182, DCAR_029426, DCAR_014505, DCAR_021862, DCAR_026894, DCAR_021909, DCAR_010882, DCAR_013232, DCAR_000844, DCAR_006502

This is the pathway NAD salvage pathway V (PNC V cycle)

Identifier: PWY3O-4107
Synonyms: Preiss-Handler pathway
Pathway class: NAD Biosynthesis
Linked pathways: β-nicotinate D-ribonucleotide -> NAD de novo biosynthesis II (from tryptophan) -> nicotinate riboside salvage pathway I; nicotinamide -> nicotinamide riboside salvage pathway II; NAD+ -> NAD salvage pathway IV (from nicotinamide riboside)
Evidence in the reference record: computational
References: PMID 11884393

Summary (from the reference record of this pathway):
Nicotinamide adenine dinucleotide (NAD) is an essential cofactor for cellular redox reactions and energy metabolism. NAD also has been shown to be an important substrate in a variety of biological processes, including transcriptional regulation, DNA repair, calcium-dependent signaling pathways, calorie-restriction-mediated life-span extension and age-associated diseases [PMID 12736687, 12648681]. NAD appears to affect these processes by regulating the Sir2p family of NAD-dependent deacetylases (Sirtuins) [PMID 12648681]. 

There are a number of pathways for NAD biosynthesis. In yeast and most other organisms, the two major pathways are de novo synthesis of NAD (the de novo pathway) and regeneration of NAD from its nicotinamide degradation products (the NAD salvage pathway) [PMID 12972620, 12648681]. NAD is synthesized de novo from tryptophan via kynurenine [PMID 12972620]. In this pathway tryptophan is converted to nicotinic acid mononucleotide (NAMN) in 6 enzymatic steps (catalyzed by Bna1-2p, and Bna4-7p) and one non-enzymatic step [PMID 12972620]. At NAMN the de novo pathway converges with the NAD salvage pathway and the last two steps to NAD are shared [PMID 12972620, 12648681]. In the yeast NAD salvage pathway, the vitamin precursors nicotinamide and nicotinic acid are converted to NAMN, the point of convergence with the de novo pathway [PMID 12648681]. The steps from nicotinic acid to NAD were elucidated by Preiss and Handler and are sometimes referred to as the Preiss-Handler pathway [PMID 13416279, 13563526]. Yeast can also import extracellular nicotinic acid into the cell by the permease Tna1p and then convert it into NAD via the Preiss-Handler pathway [PMID 12648681].

There are four additional pathways for synthesizing NAD in yeast: two salvage pathways from the vitamin precursor nicotinamide riboside (NR) and two salvage pathways from nicotinic acid riboside (NaR) [PMID 15137942, 17482543, 17914902]. Three of these salvage pathways converge first with the NAD salvage pathway and then with the de novo pathway, while the fourth, the NR salvage pathway I, is independent of both of these pathways. In the NR salvage pathway I, NR is phosphorylated to nicotinamide mononucleotide by the kinase Nrk1p, and then adenylated to NAD by Nma1p or Nma2p [PMID 15137942]. Bacteria such as Haemophilus influenza that lack the enzymes of the de novo and Preiss-Handler pathway can synthesize NAD from NR and nicotinamide mononucleotide as well [PMID 15137942]. Humans also appear to have this NR salvage pathway [PMID 15137942]. Yeast have a second NR salvage pathway (NR salvage pathway II) that is independent of Nrk1p; in NR salvage pathway II NR is split into a ribosyl product and nicotinamide, which is subsequently converted to NAD via enzymes of the NAD salvage pathway and de novo pathway [PMID 17482543]. The initial steps in the two NaR salvage pathways are similar to those of the NR salvage pathways and are catalyzed by the same enzymes; Nrk1p catalyzes the first step in the NR and NaR salvage pathways I and Urh1p and Pnp1p catalyze the first steps of the NR and NaR salvage pathways II [PMID 17914902].
